# Tryptophan metabolism - Yoonia phaeophyticola
KEGG pathway yphy00380
Organism: Yoonia phaeophyticola (Prokaryotes > Bacteria > Alphaproteobacteria > Yoonia)
Derived from the reference map by orthology, which does not show that the pathway is active here.
Class: Metabolism > Amino acid metabolism

Reactions
- 3-Hydroxy-L-kynurenine => 3-Hydroxyanthranilate. 3-Hydroxy-L-kynurenine + H2O <=> 3-Hydroxyanthranilate + L-Alanine (R02668, EC 3.7.1.3). Catalysed by kynureninase: kynU (AABB29_17665).
- L-Tryptophan => Indole. L-Tryptophan + H2O <=> Indole + Pyruvate + Ammonia (R00673, EC 4.1.99.1). Catalysed by tryptophanase: AABB29_03785.
- 3-Hydroxyanthranilate => Cinnavalininate. 2 3-Hydroxyanthranilate + 4 Oxygen <=> Cinnavalininate + 2 Superoxide + 2 Hydrogen peroxide + 2 H+ (R02670, EC 1.11.1.21, 1.11.1.6). Catalysed by catalase: AABB29_02605; catalase-peroxidase: katG (AABB29_05000).
- Indole-3-acetaldehyde => Indole-3-acetate. Indole-3-acetaldehyde + NAD+ + H2O <=> Indole-3-acetate + NADH + H+ (R02678, EC 1.2.1.3). Catalysed by aldehyde dehydrogenase (NAD+): AABB29_03380, AABB29_04300, AABB29_07610.
- 3-Indoleacetonitrile => (Indol-3-yl)acetamide. (Indol-3-yl)acetamide <=> 3-Indoleacetonitrile + H2O (R04020, EC 4.2.1.84). Catalysed by nitrile hydratase subunit alpha: nthA (AABB29_15535).
- L-Formylkynurenine => Formylanthranilate. L-Formylkynurenine + H2O <=> Formylanthranilate + L-Alanine (R03936, EC 3.7.1.3). Catalysed by kynureninase: kynU.
- L-Kynurenine => Anthranilate. L-Kynurenine + H2O <=> Anthranilate + L-Alanine (R00987, EC 3.7.1.3). Catalysed by kynureninase: kynU.
- 2-Oxoadipate => Glutaryl-CoA. 2-Oxoadipate + CoA + NAD+ <=> Glutaryl-CoA + CO2 + NADH + H+ (R01933, EC 1.2.1.-). Catalysed by dihydrolipoyl dehydrogenase: lpdA (AABB29_19065); 2-oxoglutarate dehydrogenase E2 component (dihydrolipoamide succinyltransferase): odhB (AABB29_19050).
- Glutaryl-CoA => Crotonoyl-CoA. Glutaryl-CoA + Electron-transferring flavoprotein <=> Crotonoyl-CoA + Reduced electron-transferring flavoprotein + CO2 (R02488, EC 1.3.8.6). Catalysed by glutaryl-CoA dehydrogenase: AABB29_11985.
- Crotonoyl-CoA => (S)-3-Hydroxybutanoyl-CoA. (S)-3-Hydroxybutanoyl-CoA <=> Crotonoyl-CoA + H2O (R03026, EC 4.2.1.17). Catalysed by 3-hydroxyacyl-CoA dehydrogenase / enoyl-CoA hydratase / 3-hydroxybutyryl-CoA epimerase: AABB29_09920.
- (S)-3-Hydroxybutanoyl-CoA => Acetoacetyl-CoA. (S)-3-Hydroxybutanoyl-CoA + NAD+ <=> Acetoacetyl-CoA + NADH + H+ (R01975, EC 1.1.1.35). Catalysed by 3-hydroxyacyl-CoA dehydrogenase / enoyl-CoA hydratase / 3-hydroxybutyryl-CoA epimerase: AABB29_09920.
- Acetoacetyl-CoA => Acetyl-CoA. 2 Acetyl-CoA <=> CoA + Acetoacetyl-CoA (R00238, EC 2.3.1.9). Catalysed by acetyl-CoA C-acetyltransferase: AABB29_03885, AABB29_05715, AABB29_07170, AABB29_09930.
- 5-Hydroxyindoleacetaldehyde => 5-Hydroxyindoleacetate. 5-Hydroxyindoleacetaldehyde + NAD+ + H2O <=> 5-Hydroxyindoleacetate + H+ + NADH (R04903, EC 1.2.1.3). Catalysed by aldehyde dehydrogenase (NAD+): AABB29_03380, AABB29_04300, AABB29_07610.
